ecModel_batch_improved (Yeast-Species-GEMs, ec_Tetrapisispora_blattae_GEM): Glycerolipid metabolism (part 4 of 4)
Organism: Henningerozyma blattae
479 reactions and 27 genes.

- pmet_r_2340 [lipid particle] + 0.0037037 prot_I2GX52 [cytoplasm] => CoA [lipid particle] + phosphatidate (1-16:0, 2-18:1) [lipid particle]. 1-acyl-sn-glycerol-3-phosphate acyltransferase (1-16:0, 2-18:1), lipid particle (No3), encoded by I2GX52_TETBL.
- glycerol 3-phosphate + palmitoleoyl-CoA(4-) => CoA + 1-acyl-sn-glycerol 3-phosphate (16:1) in the lipid particle. glycerol-3-phosphate acyltransferase (16:1), lipid particle (EC 2.3.1.15, 2.3.1.42), encoded by I2H1G5_TETBL or I2H9N7_TETBL.
- oleoyl-CoA + 1-acyl-sn-glycerol 3-phosphate (16:1) => pmet_r_2341 in the lipid particle. 1-acyl-sn-glycerol-3-phosphate acyltransferase (1-16:1, 2-18:1), lipid particle (arm), encoded by I2GWV3_TETBL or I2H8W8_TETBL or I2GX52_TETBL.
- 0.0037037 prot_I2GWV3 [cytoplasm] + pmet_r_2341 [lipid particle] => CoA [lipid particle] + phosphatidate (1-16:1, 2-18:1) [lipid particle]. 1-acyl-sn-glycerol-3-phosphate acyltransferase (1-16:1, 2-18:1), lipid particle (No1), encoded by I2GWV3_TETBL.
- 0.0037037 prot_I2H8W8 [cytoplasm] + pmet_r_2341 [lipid particle] => CoA [lipid particle] + phosphatidate (1-16:1, 2-18:1) [lipid particle]. 1-acyl-sn-glycerol-3-phosphate acyltransferase (1-16:1, 2-18:1), lipid particle (No2), encoded by I2H8W8_TETBL.
- 0.0037037 prot_I2GX52 [cytoplasm] + pmet_r_2341 [lipid particle] => CoA [lipid particle] + phosphatidate (1-16:1, 2-18:1) [lipid particle]. 1-acyl-sn-glycerol-3-phosphate acyltransferase (1-16:1, 2-18:1), lipid particle (No3), encoded by I2GX52_TETBL.
- glycerol 3-phosphate + stearoyl-CoA => CoA + 1-acyl-sn-glycerol 3-phosphate (18:0) in the lipid particle. glycerol-3-phosphate acyltransferase (18:0), lipid particle (EC 2.3.1.15, 2.3.1.42), encoded by I2H1G5_TETBL or I2H9N7_TETBL.
- oleoyl-CoA + 1-acyl-sn-glycerol 3-phosphate (18:0) => pmet_r_2342 in the lipid particle. 1-acyl-sn-glycerol-3-phosphate acyltransferase (1-18:0, 2-18:1), lipid particle (arm), encoded by I2GWV3_TETBL or I2H8W8_TETBL or I2GX52_TETBL.
- 0.0037037 prot_I2GWV3 [cytoplasm] + pmet_r_2342 [lipid particle] => CoA [lipid particle] + phosphatidate (1-18:0, 2-18:1) [lipid particle]. 1-acyl-sn-glycerol-3-phosphate acyltransferase (1-18:0, 2-18:1), lipid particle (No1), encoded by I2GWV3_TETBL.
- 0.0037037 prot_I2H8W8 [cytoplasm] + pmet_r_2342 [lipid particle] => CoA [lipid particle] + phosphatidate (1-18:0, 2-18:1) [lipid particle]. 1-acyl-sn-glycerol-3-phosphate acyltransferase (1-18:0, 2-18:1), lipid particle (No2), encoded by I2H8W8_TETBL.
- 0.0037037 prot_I2GX52 [cytoplasm] + pmet_r_2342 [lipid particle] => CoA [lipid particle] + phosphatidate (1-18:0, 2-18:1) [lipid particle]. 1-acyl-sn-glycerol-3-phosphate acyltransferase (1-18:0, 2-18:1), lipid particle (No3), encoded by I2GX52_TETBL.
- glycerol 3-phosphate + oleoyl-CoA => CoA + 1-acyl-sn-glycerol 3-phosphate (18:1) in the lipid particle. glycerol-3-phosphate acyltransferase (18:1), lipid particle (EC 2.3.1.15, 2.3.1.42), encoded by I2H1G5_TETBL or I2H9N7_TETBL.
- oleoyl-CoA + 1-acyl-sn-glycerol 3-phosphate (18:1) => pmet_r_2343 in the lipid particle. 1-acyl-sn-glycerol-3-phosphate acyltransferase (1-18:1, 2-18:1), lipid particle (arm), encoded by I2GWV3_TETBL or I2H8W8_TETBL or I2GX52_TETBL.
- 0.0037037 prot_I2GWV3 [cytoplasm] + pmet_r_2343 [lipid particle] => CoA [lipid particle] + phosphatidate (1-18:1, 2-18:1) [lipid particle]. 1-acyl-sn-glycerol-3-phosphate acyltransferase (1-18:1, 2-18:1), lipid particle (No1), encoded by I2GWV3_TETBL.
- 0.0037037 prot_I2H8W8 [cytoplasm] + pmet_r_2343 [lipid particle] => CoA [lipid particle] + phosphatidate (1-18:1, 2-18:1) [lipid particle]. 1-acyl-sn-glycerol-3-phosphate acyltransferase (1-18:1, 2-18:1), lipid particle (No2), encoded by I2H8W8_TETBL.
- 0.0037037 prot_I2GX52 [cytoplasm] + pmet_r_2343 [lipid particle] => CoA [lipid particle] + phosphatidate (1-18:1, 2-18:1) [lipid particle]. 1-acyl-sn-glycerol-3-phosphate acyltransferase (1-18:1, 2-18:1), lipid particle (No3), encoded by I2GX52_TETBL.
- dihydroxyacetone phosphate + palmitoyl-CoA => CoA + acylglycerone phosphate (16:0) in the lipid particle. dihydroxyacetone phosphate acyltransferase (16:0), lipid particle (EC 2.3.1.15, 2.3.1.42), encoded by I2H1G5_TETBL or I2H9N7_TETBL.
- dihydroxyacetone phosphate + palmitoleoyl-CoA(4-) => CoA + acylglycerone phosphate (16:1) in the lipid particle. dihydroxyacetone phosphate acyltransferase (16:1), lipid particle (EC 2.3.1.15, 2.3.1.42), encoded by I2H1G5_TETBL or I2H9N7_TETBL.
- dihydroxyacetone phosphate + stearoyl-CoA => CoA + acylglycerone phosphate (18:0) in the lipid particle. dihydroxyacetone phosphate acyltransferase (18:0), lipid particle (EC 2.3.1.15, 2.3.1.42), encoded by I2H1G5_TETBL or I2H9N7_TETBL.
- dihydroxyacetone phosphate + oleoyl-CoA => CoA + acylglycerone phosphate (18:1) in the lipid particle. dihydroxyacetone phosphate acyltransferase (18:1), lipid particle (EC 2.3.1.15, 2.3.1.42), encoded by I2H1G5_TETBL or I2H9N7_TETBL.
- H2O + 1,2-diacylglycerol 3-diphosphate (1-16:0, 2-16:1) => phosphatidate (1-16:0, 2-16:1) + phosphate + H+ in the vacuolar membrane. DGPP phosphatase (1-16:0, 2-16:1), vacuolar membrane (EC 3.1.3.4, 3.1.3.81), encoded by I2GXF1_TETBL or I2H171_TETBL.
- phosphatidate (1-16:0, 2-16:1) + H2O => phosphate + diglyceride (1-16:0, 2-16:1) in the vacuolar membrane. PA phosphatase (1-16:0, 2-16:1), vacuolar membrane (EC 3.1.3.4, 3.1.3.81), encoded by I2GXF1_TETBL or I2H171_TETBL.
- H2O + 1,2-diacylglycerol 3-diphosphate (1-16:1, 2-16:1) => phosphate + phosphatidate (1-16:1, 2-16:1) + H+ in the vacuolar membrane. DGPP phosphatase (1-16:1, 2-16:1), vacuolar membrane (EC 3.1.3.4, 3.1.3.81), encoded by I2GXF1_TETBL or I2H171_TETBL.
- H2O + phosphatidate (1-16:1, 2-16:1) => phosphate + diglyceride (1-16:1, 2-16:1) in the vacuolar membrane. PA phosphatase (1-16:1, 2-16:1), vacuolar membrane (EC 3.1.3.4, 3.1.3.81), encoded by I2GXF1_TETBL or I2H171_TETBL.
- H2O + 1,2-diacylglycerol 3-diphosphate (1-18:0, 2-16:1) => phosphate + phosphatidate (1-18:0, 2-16:1) + H+ in the vacuolar membrane. DGPP phosphatase (1-18:0, 2-16:1), vacuolar membrane (EC 3.1.3.4, 3.1.3.81), encoded by I2GXF1_TETBL or I2H171_TETBL.
- H2O + phosphatidate (1-18:0, 2-16:1) => phosphate + diglyceride (1-18:0, 2-16:1) in the vacuolar membrane. PA phosphatase (1-18:0, 2-16:1), vacuolar membrane (EC 3.1.3.4, 3.1.3.81), encoded by I2GXF1_TETBL or I2H171_TETBL.
- H2O + 1,2-diacylglycerol 3-diphosphate (1-18:1, 2-16:1) => phosphate + phosphatidate (1-18:1, 2-16:1) + H+ in the vacuolar membrane. DGPP phosphatase (1-18:1, 2-16:1), vacuolar membrane (EC 3.1.3.4, 3.1.3.81), encoded by I2GXF1_TETBL or I2H171_TETBL.
- H2O + phosphatidate (1-18:1, 2-16:1) => phosphate + diglyceride (1-18:1, 2-16:1) in the vacuolar membrane. PA phosphatase (1-18:1, 2-16:1), vacuolar membrane (EC 3.1.3.4, 3.1.3.81), encoded by I2GXF1_TETBL or I2H171_TETBL.
- H2O + 1,2-diacylglycerol 3-diphosphate (1-16:0, 2-18:1) => phosphate + phosphatidate (1-16:0, 2-18:1) + H+ in the vacuolar membrane. DGPP phosphatase (1-16:0, 2-18:1), vacuolar membrane (EC 3.1.3.4, 3.1.3.81), encoded by I2GXF1_TETBL or I2H171_TETBL.
- H2O + phosphatidate (1-16:0, 2-18:1) => phosphate + diglyceride (1-16:0, 2-18:1) in the vacuolar membrane. PA phosphatase (1-16:0, 2-18:1), vacuolar membrane (EC 3.1.3.4, 3.1.3.81), encoded by I2GXF1_TETBL or I2H171_TETBL.
- H2O + 1,2-diacylglycerol 3-diphosphate (1-16:1, 2-18:1) => phosphate + phosphatidate (1-16:1, 2-18:1) + H+ in the vacuolar membrane. DGPP phosphatase (1-16:1, 2-18:1), vacuolar membrane (EC 3.1.3.4, 3.1.3.81), encoded by I2GXF1_TETBL or I2H171_TETBL.
- H2O + phosphatidate (1-16:1, 2-18:1) => phosphate + diglyceride (1-16:1, 2-18:1) in the vacuolar membrane. PA phosphatase (1-16:1, 2-18:1), vacuolar membrane (EC 3.1.3.4, 3.1.3.81), encoded by I2GXF1_TETBL or I2H171_TETBL.
- H2O + 1,2-diacylglycerol 3-diphosphate (1-18:0, 2-18:1) => phosphate + phosphatidate (1-18:0, 2-18:1) + H+ in the vacuolar membrane. DGPP phosphatase (1-18:0, 2-18:1), vacuolar membrane (EC 3.1.3.4, 3.1.3.81), encoded by I2GXF1_TETBL or I2H171_TETBL.
- H2O + phosphatidate (1-18:0, 2-18:1) => phosphate + diglyceride (1-18:0, 2-18:1) in the vacuolar membrane. PA phosphatase (1-18:0, 2-18:1), vacuolar membrane (EC 3.1.3.4, 3.1.3.81), encoded by I2GXF1_TETBL or I2H171_TETBL.
- H2O + 1,2-diacylglycerol 3-diphosphate (1-18:1, 2-18:1) => phosphate + phosphatidate (1-18:1, 2-18:1) + H+ in the vacuolar membrane. DGPP phosphatase (1-18:1, 2-18:1), vacuolar membrane (EC 3.1.3.4, 3.1.3.81), encoded by I2GXF1_TETBL or I2H171_TETBL.
- H2O + phosphatidate (1-18:1, 2-18:1) => phosphate + diglyceride (1-18:1, 2-18:1) in the vacuolar membrane. PA phosphatase (1-18:1, 2-18:1), vacuolar membrane (EC 3.1.3.4, 3.1.3.81), encoded by I2GXF1_TETBL or I2H171_TETBL.
- H2O + 1-acyl-sn-glycerol 3-phosphate (16:0) => phosphate + 1-monoglyceride (16:0) in the vacuolar membrane. lysoPA phosphatase (16:0), vacuolar membrane (EC 3.1.3.4, 3.1.3.81), encoded by I2GXF1_TETBL or I2H171_TETBL.
- H2O + 1-acyl-sn-glycerol 3-phosphate (16:1) => phosphate + 1-monoglyceride (16:1) in the vacuolar membrane. lysoPA phosphatase (16:1), vacuolar membrane (EC 3.1.3.4, 3.1.3.81), encoded by I2GXF1_TETBL or I2H171_TETBL.
- H2O + 1-acyl-sn-glycerol 3-phosphate (18:0) => phosphate + 1-monoglyceride (18:0) in the vacuolar membrane. lysoPA phosphatase (18:0), vacuolar membrane (EC 3.1.3.4, 3.1.3.81), encoded by I2GXF1_TETBL or I2H171_TETBL.
- H2O + 1-acyl-sn-glycerol 3-phosphate (18:1) => phosphate + 1-monoglyceride (18:1) in the vacuolar membrane. lysoPA phosphatase (18:1), vacuolar membrane (EC 3.1.3.4, 3.1.3.81), encoded by I2GXF1_TETBL or I2H171_TETBL.
- H2O + diglyceride (1-16:0, 2-18:1) => H+ + 1-monoglyceride (16:0) + oleate in the mitochondrion. DAG lipase (1-16:0, 2-18:1), mitochondrion (EC 3.1.1.3), encoded by I2GW55_TETBL.
- H2O + diglyceride (1-16:1, 2-18:1) => H+ + oleate + 1-monoglyceride (16:1) in the mitochondrion. DAG lipase (1-16:1, 2-18:1), mitochondrion (EC 3.1.1.3), encoded by I2GW55_TETBL.
- H2O + diglyceride (1-18:0, 2-18:1) => H+ + oleate + 1-monoglyceride (18:0) in the mitochondrion. DAG lipase (1-18:0, 2-18:1), mitochondrion (EC 3.1.1.3), encoded by I2GW55_TETBL.
- H2O + diglyceride (1-18:1, 2-18:1) => H+ + oleate + 1-monoglyceride (18:1) in the mitochondrion. DAG lipase (1-18:1, 2-18:1), mitochondrion (EC 3.1.1.3), encoded by I2GW55_TETBL.
- H2O + phosphatidylcholine (1-16:0, 2-16:1) => H+ + palmitoleate + 1-acylglycerophosphocholine (16:0) in the lipid particle. PC phospholipase A2 (1-16:0, 2-16:1), lipid particle (EC 3.1.1.3), encoded by I2H8W8_TETBL or I2GX52_TETBL.
- H2O + phosphatidylcholine (1-16:1, 2-16:1) => H+ + palmitoleate + 1-acylglycerophosphocholine (16:1) in the lipid particle. PC phospholipase A2 (1-16:1, 2-16:1), lipid particle (EC 3.1.1.3), encoded by I2H8W8_TETBL or I2GX52_TETBL.
- H2O + phosphatidylcholine (1-18:0, 2-16:1) => H+ + palmitoleate + 1-acylglycerophosphocholine (18:0) in the lipid particle. PC phospholipase A2 (1-18:0, 2-16:1), lipid particle (EC 3.1.1.3), encoded by I2H8W8_TETBL or I2GX52_TETBL.
- H2O + phosphatidylcholine (1-18:1, 2-16:1) => H+ + palmitoleate + 1-acylglycerophosphocholine (18:1) in the lipid particle. PC phospholipase A2 (1-18:1, 2-16:1), lipid particle (EC 3.1.1.3), encoded by I2H8W8_TETBL or I2GX52_TETBL.
- H2O + phosphatidylcholine (1-16:0, 2-18:1) => H+ + oleate + 1-acylglycerophosphocholine (16:0) in the lipid particle. PC phospholipase A2 (1-16:0, 2-18:1), lipid particle (EC 3.1.1.3), encoded by I2H8W8_TETBL or I2GX52_TETBL.
- H2O + phosphatidylcholine (1-16:1, 2-18:1) => H+ + oleate + 1-acylglycerophosphocholine (16:1) in the lipid particle. PC phospholipase A2 (1-16:1, 2-18:1), lipid particle (EC 3.1.1.3), encoded by I2H8W8_TETBL or I2GX52_TETBL.
- H2O + phosphatidylcholine (1-18:0, 2-18:1) => H+ + oleate + 1-acylglycerophosphocholine (18:0) in the lipid particle. PC phospholipase A2 (1-18:0, 2-18:1), lipid particle (EC 3.1.1.3), encoded by I2H8W8_TETBL or I2GX52_TETBL.
- H2O + phosphatidylcholine (1-18:1, 2-18:1) => H+ + oleate + 1-acylglycerophosphocholine (18:1) in the lipid particle. PC phospholipase A2 (1-18:1, 2-18:1), lipid particle (EC 3.1.1.3), encoded by I2H8W8_TETBL or I2GX52_TETBL.
- H2O + phosphatidylethanolamine (1-16:0, 2-16:1) => H+ + palmitoleate + 1-acylglycerophosphoethanolamine (16:0) in the lipid particle. PE phospholipase A2 (1-16:0, 2-16:1), lipid particle (EC 3.1.1.3), encoded by I2H8W8_TETBL or I2GX52_TETBL.
- oleoyl-CoA + 1-acylglycerophosphoethanolamine (16:0) => CoA + phosphatidylethanolamine (1-16:0, 2-18:1) in the lipid particle. lysoPE (1-16:0) oleoyl-CoA acyltransferase, lipid particle (EC 3.1.1.3), encoded by I2H2A7_TETBL.
- H2O + phosphatidylethanolamine (1-16:0, 2-18:1) => H+ + oleate + 1-acylglycerophosphoethanolamine (16:0) in the lipid particle. PE phospholipase A2 (1-16:0, 2-18:1), lipid particle (EC 3.1.1.3), encoded by I2H8W8_TETBL or I2GX52_TETBL.
- H2O + phosphatidylethanolamine (1-16:1, 2-16:1) => H+ + palmitoleate + 1-acylglycerophosphoethanolamine (16:1) in the lipid particle. PE phospholipase A2 (1-16:1, 2-16:1), lipid particle (EC 3.1.1.3), encoded by I2H8W8_TETBL or I2GX52_TETBL.
- oleoyl-CoA + 1-acylglycerophosphoethanolamine (16:1) => CoA + phosphatidylethanolamine (1-16:1, 2-18:1) in the lipid particle. lysoPE (1-16:1) oleoyl-CoA acyltransferase, lipid particle (EC 3.1.1.3), encoded by I2H2A7_TETBL.
- H2O + phosphatidylethanolamine (1-16:1, 2-18:1) => H+ + oleate + 1-acylglycerophosphoethanolamine (16:1) in the lipid particle. PE phospholipase A2 (1-16:1, 2-18:1), lipid particle (EC 3.1.1.3), encoded by I2H8W8_TETBL or I2GX52_TETBL.
- H2O + phosphatidylethanolamine (1-18:0, 2-16:1) => H+ + palmitoleate + 1-acylglycerophosphoethanolamine (18:0) in the lipid particle. PE phospholipase A2 (1-18:0, 2-16:1), lipid particle (EC 3.1.1.3), encoded by I2H8W8_TETBL or I2GX52_TETBL.
- oleoyl-CoA + 1-acylglycerophosphoethanolamine (18:0) => CoA + phosphatidylethanolamine (1-18:0, 2-18:1) in the lipid particle. lysoPE (1-18:0) oleoyl-CoA acyltransferase, lipid particle (EC 3.1.1.3), encoded by I2H2A7_TETBL.
- H2O + phosphatidylethanolamine (1-18:0, 2-18:1) => H+ + oleate + 1-acylglycerophosphoethanolamine (18:0) in the lipid particle. PE phospholipase A2 (1-18:0, 2-18:1), lipid particle (EC 3.1.1.3), encoded by I2H8W8_TETBL or I2GX52_TETBL.
- H2O + phosphatidylethanolamine (1-18:1, 2-16:1) => H+ + palmitoleate + 1-acylglycerophosphoethanolamine (18:1) in the lipid particle. PE phospholipase A2 (1-18:1, 2-16:1), lipid particle (EC 3.1.1.3), encoded by I2H8W8_TETBL or I2GX52_TETBL.
- oleoyl-CoA + 1-acylglycerophosphoethanolamine (18:1) => CoA + phosphatidylethanolamine (1-18:1, 2-18:1) in the lipid particle. lysoPE (1-18:1) oleoyl-CoA acyltransferase, lipid particle (EC 3.1.1.3), encoded by I2H2A7_TETBL.
- H2O + phosphatidylethanolamine (1-18:1, 2-18:1) => H+ + oleate + 1-acylglycerophosphoethanolamine (18:1) in the lipid particle. PE phospholipase A2 (1-18:1, 2-18:1), lipid particle (EC 3.1.1.3), encoded by I2H8W8_TETBL or I2GX52_TETBL.
- ATP + glycerol => ADP + glycerol 3-phosphate + H+ in the cytoplasm. glycerol kinase (EC 2.7.1.30), encoded by I2H492_TETBL.
- glycerol 3-phosphate + H2O => glycerol + phosphate in the cytoplasm. glycerol-3-phosphatase (EC 3.1.3.21), encoded by I2GXF6_TETBL or I2H9T5_TETBL or I2H174_TETBL.
- palmitoyl-CoA + diglyceride (1-16:0, 2-16:1) => CoA + triglyceride (1-16:0, 2-16:1, 3-16:0) in the lipid particle. diacylglycerol acyltransferase (1-16:0, 2-16:1, 3-16:0), lipid particle (EC 2.3.1.20, 2.3.1.22), encoded by I2H0U8_TETBL.
- triglyceride (1-16:0, 2-16:1, 3-16:0) + H2O => H+ + palmitate + diglyceride (1-16:0, 2-16:1) in the lipid particle. TAG lipase (1-16:0, 2-16:1, 3-16:0), lipid particle (EC 3.1.1.-, 3.1.1.3), encoded by I2H2A7_TETBL or I2H944_TETBL or I2H8W8_TETBL or I2H8D3_TETBL or I2GX52_TETBL.
- palmitoleoyl-CoA(4-) + diglyceride (1-16:0, 2-16:1) => CoA + triglyceride (1-16:0, 2-16:1, 3-16:1) in the lipid particle. diacylglycerol acyltransferase (1-16:0, 2-16:1, 3-16:1), lipid particle (EC 2.3.1.20, 2.3.1.22), encoded by I2H0U8_TETBL.
- triglyceride (1-16:0, 2-16:1, 3-16:1) + H2O => H+ + palmitoleate + diglyceride (1-16:0, 2-16:1) in the lipid particle. TAG lipase (1-16:0, 2-16:1, 3-16:1), lipid particle (EC 3.1.1.-, 3.1.1.3), encoded by I2H2A7_TETBL or I2H8W8_TETBL or I2H8D3_TETBL or I2GX52_TETBL.
- stearoyl-CoA + diglyceride (1-16:0, 2-16:1) => CoA + triglyceride (1-16:0, 2-16:1, 3-18:0) in the lipid particle. diacylglycerol acyltransferase (1-16:0, 2-16:1, 3-18:0), lipid particle (EC 2.3.1.20, 2.3.1.22), encoded by I2H0U8_TETBL.
- triglyceride (1-16:0, 2-16:1, 3-18:0) + H2O => H+ + stearate + diglyceride (1-16:0, 2-16:1) in the lipid particle. TAG lipase (1-16:0, 2-16:1, 3-18:0), lipid particle (EC 3.1.1.-, 3.1.1.3), encoded by I2H2A7_TETBL or I2H8W8_TETBL or I2H8D3_TETBL or I2GX52_TETBL.
- oleoyl-CoA + diglyceride (1-16:0, 2-16:1) => CoA + triglyceride (1-16:0, 2-16:1, 3-18:1) in the lipid particle. diacylglycerol acyltransferase (1-16:0, 2-16:1, 3-18:1), lipid particle (EC 2.3.1.20, 2.3.1.22), encoded by I2H0U8_TETBL.
- triglyceride (1-16:0, 2-16:1, 3-18:1) + H2O => H+ + oleate + diglyceride (1-16:0, 2-16:1) in the lipid particle. TAG lipase (1-16:0, 2-16:1, 3-18:1), lipid particle (EC 3.1.1.-, 3.1.1.3), encoded by I2H2A7_TETBL or I2H8W8_TETBL or I2H8D3_TETBL or I2GX52_TETBL.
- diglyceride (1-16:0, 2-16:1) + H2O => H+ + palmitoleate + 1-monoglyceride (16:0) in the lipid particle. DAG lipase (1-16:0, 2-16:1), lipid particle (EC 3.1.1.3), encoded by I2H2A7_TETBL.
- H2O + 1-monoglyceride (16:0) => H+ + palmitate + glycerol in the lipid particle. MAG lipase (1-16:0), lipid particle (EC 3.1.1.23), encoded by I2GZ31_TETBL.
- palmitoyl-CoA + diglyceride (1-16:0, 2-18:1) => CoA + triglyceride (1-16:0, 2-18:1, 3-16:0) in the lipid particle. diacylglycerol acyltransferase (1-16:0, 2-18:1, 3-16:0), lipid particle (EC 2.3.1.20, 2.3.1.22), encoded by I2H0U8_TETBL.
- triglyceride (1-16:0, 2-18:1, 3-16:0) + H2O => H+ + palmitate + diglyceride (1-16:0, 2-18:1) in the lipid particle. TAG lipase (1-16:0, 2-18:1, 3-16:0), lipid particle (EC 3.1.1.-, 3.1.1.3), encoded by I2H2A7_TETBL or I2H8W8_TETBL or I2H8D3_TETBL or I2GX52_TETBL.
- palmitoleoyl-CoA(4-) + diglyceride (1-16:0, 2-18:1) => CoA + triglyceride (1-16:0, 2-18:1, 3-16:1) in the lipid particle. diacylglycerol acyltransferase (1-16:0, 2-18:1, 3-16:1), lipid particle (EC 2.3.1.20, 2.3.1.22), encoded by I2H0U8_TETBL.
- triglyceride (1-16:0, 2-18:1, 3-16:1) + H2O => H+ + palmitoleate + diglyceride (1-16:0, 2-18:1) in the lipid particle. TAG lipase (1-16:0, 2-18:1, 3-16:1), lipid particle (EC 3.1.1.-, 3.1.1.3), encoded by I2H2A7_TETBL or I2H8W8_TETBL or I2H8D3_TETBL or I2GX52_TETBL.
- stearoyl-CoA + diglyceride (1-16:0, 2-18:1) => CoA + triglyceride (1-16:0, 2-18:1, 3-18:0) in the lipid particle. diacylglycerol acyltransferase (1-16:0, 2-18:1, 3-18:0), lipid particle (EC 2.3.1.20, 2.3.1.22), encoded by I2H0U8_TETBL.
- triglyceride (1-16:0, 2-18:1, 3-18:0) + H2O => H+ + stearate + diglyceride (1-16:0, 2-18:1) in the lipid particle. TAG lipase (1-16:0, 2-18:1, 3-18:0), lipid particle (EC 3.1.1.-, 3.1.1.3), encoded by I2H2A7_TETBL or I2H8W8_TETBL or I2H8D3_TETBL or I2GX52_TETBL.
- oleoyl-CoA + diglyceride (1-16:0, 2-18:1) => CoA + triglyceride (1-16:0, 2-18:1, 3-18:1) in the lipid particle. diacylglycerol acyltransferase (1-16:0, 2-18:1, 3-18:1), lipid particle (EC 2.3.1.20, 2.3.1.22), encoded by I2H0U8_TETBL.
- triglyceride (1-16:0, 2-18:1, 3-18:1) + H2O => H+ + oleate + diglyceride (1-16:0, 2-18:1) in the lipid particle. TAG lipase (1-16:0, 2-18:1, 3-18:1), lipid particle (EC 3.1.1.-, 3.1.1.3), encoded by I2H2A7_TETBL or I2H8W8_TETBL or I2H8D3_TETBL or I2GX52_TETBL.
- diglyceride (1-16:0, 2-18:1) + H2O => H+ + oleate + 1-monoglyceride (16:0) in the lipid particle. DAG lipase (1-16:0, 2-18:1), lipid particle (EC 3.1.1.3), encoded by I2H2A7_TETBL.
- palmitoyl-CoA + diglyceride (1-16:1, 2-16:1) => CoA + triglyceride (1-16:1, 2-16:1, 3-16:0) in the lipid particle. diacylglycerol acyltransferase (1-16:1, 2-16:1, 3-16:0), lipid particle (EC 2.3.1.20, 2.3.1.22), encoded by I2H0U8_TETBL.
- triglyceride (1-16:1, 2-16:1, 3-16:0) + H2O => H+ + palmitate + diglyceride (1-16:1, 2-16:1) in the lipid particle. TAG lipase (1-16:1, 2-16:1, 3-16:0), lipid particle (EC 3.1.1.-, 3.1.1.3), encoded by I2H2A7_TETBL or I2H8W8_TETBL or I2H8D3_TETBL or I2GX52_TETBL.
- palmitoleoyl-CoA(4-) + diglyceride (1-16:1, 2-16:1) => CoA + triglyceride (1-16:1, 2-16:1, 3-16:1) in the lipid particle. diacylglycerol acyltransferase (1-16:1, 2-16:1, 3-16:1), lipid particle (EC 2.3.1.20, 2.3.1.22), encoded by I2H0U8_TETBL.
- triglyceride (1-16:1, 2-16:1, 3-16:1) + H2O => H+ + palmitoleate + diglyceride (1-16:1, 2-16:1) in the lipid particle. TAG lipase (1-16:1, 2-16:1, 3-16:1), lipid particle (EC 3.1.1.-, 3.1.1.3), encoded by I2H2A7_TETBL or I2H8W8_TETBL or I2H8D3_TETBL or I2GX52_TETBL.
- stearoyl-CoA + diglyceride (1-16:1, 2-16:1) => CoA + triglyceride (1-16:1, 2-16:1, 3-18:0) in the lipid particle. diacylglycerol acyltransferase (1-16:1, 2-16:1, 3-18:0), lipid particle (EC 2.3.1.20, 2.3.1.22), encoded by I2H0U8_TETBL.
- triglyceride (1-16:1, 2-16:1, 3-18:0) + H2O => H+ + stearate + diglyceride (1-16:1, 2-16:1) in the lipid particle. TAG lipase (1-16:1, 2-16:1, 3-18:0), lipid particle (EC 3.1.1.-, 3.1.1.3), encoded by I2H2A7_TETBL or I2H8W8_TETBL or I2H8D3_TETBL or I2GX52_TETBL.
- oleoyl-CoA + diglyceride (1-16:1, 2-16:1) => CoA + triglyceride (1-16:1, 2-16:1, 3-18:1) in the lipid particle. diacylglycerol acyltransferase (1-16:1, 2-16:1, 3-18:1), lipid particle (EC 2.3.1.20, 2.3.1.22), encoded by I2H0U8_TETBL.
- triglyceride (1-16:1, 2-16:1, 3-18:1) + H2O => H+ + oleate + diglyceride (1-16:1, 2-16:1) in the lipid particle. TAG lipase (1-16:1, 2-16:1, 3-18:1), lipid particle (EC 3.1.1.-, 3.1.1.3), encoded by I2H2A7_TETBL or I2H8W8_TETBL or I2H8D3_TETBL or I2GX52_TETBL.
- diglyceride (1-16:1, 2-16:1) + H2O => H+ + palmitoleate + 1-monoglyceride (16:1) in the lipid particle. DAG lipase (1-16:1, 2-16:1), lipid particle (EC 3.1.1.3), encoded by I2H944_TETBL or I2H2A7_TETBL.
- H2O + 1-monoglyceride (16:1) => H+ + palmitoleate + glycerol in the lipid particle. MAG lipase (1-16:1), lipid particle (EC 3.1.1.23), encoded by I2GZ31_TETBL.
- palmitoyl-CoA + diglyceride (1-16:1, 2-18:1) => CoA + triglyceride (1-16:1, 2-18:1, 3-16:0) in the lipid particle. diacylglycerol acyltransferase (1-16:1, 2-18:1, 3-16:0), lipid particle (EC 2.3.1.20, 2.3.1.22), encoded by I2H0U8_TETBL.
- triglyceride (1-16:1, 2-18:1, 3-16:0) + H2O => H+ + palmitate + diglyceride (1-16:1, 2-18:1) in the lipid particle. TAG lipase (1-16:1, 2-18:1, 3-16:0), lipid particle (EC 3.1.1.-, 3.1.1.3), encoded by I2H2A7_TETBL or I2H8W8_TETBL or I2H8D3_TETBL or I2GX52_TETBL.
- palmitoleoyl-CoA(4-) + diglyceride (1-16:1, 2-18:1) => CoA + triglyceride (1-16:1, 2-18:1, 3-16:1) in the lipid particle. diacylglycerol acyltransferase (1-16:1, 2-18:1, 3-16:1), lipid particle (EC 2.3.1.20, 2.3.1.22), encoded by I2H0U8_TETBL.
- triglyceride (1-16:1, 2-18:1, 3-16:1) + H2O => H+ + palmitoleate + diglyceride (1-16:1, 2-18:1) in the lipid particle. TAG lipase (1-16:1, 2-18:1, 3-16:1), lipid particle (EC 3.1.1.-, 3.1.1.3), encoded by I2H2A7_TETBL or I2H8W8_TETBL or I2H8D3_TETBL or I2GX52_TETBL.
- stearoyl-CoA + diglyceride (1-16:1, 2-18:1) => CoA + triglyceride (1-16:1, 2-18:1, 3-18:0) in the lipid particle. diacylglycerol acyltransferase (1-16:1, 2-18:1, 3-18:0), lipid particle (EC 2.3.1.20, 2.3.1.22), encoded by I2H0U8_TETBL.
- triglyceride (1-16:1, 2-18:1, 3-18:0) + H2O => H+ + stearate + diglyceride (1-16:1, 2-18:1) in the lipid particle. TAG lipase (1-16:1, 2-18:1, 3-18:0), lipid particle (EC 3.1.1.-, 3.1.1.3), encoded by I2H2A7_TETBL or I2H8W8_TETBL or I2H8D3_TETBL or I2GX52_TETBL.
- oleoyl-CoA + diglyceride (1-16:1, 2-18:1) => CoA + triglyceride (1-16:1, 2-18:1, 3-18:1) in the lipid particle. diacylglycerol acyltransferase (1-16:1, 2-18:1, 3-18:1), lipid particle (EC 2.3.1.20, 2.3.1.22), encoded by I2H0U8_TETBL.
- triglyceride (1-16:1, 2-18:1, 3-18:1) + H2O => H+ + oleate + diglyceride (1-16:1, 2-18:1) in the lipid particle. TAG lipase (1-16:1, 2-18:1, 3-18:1), lipid particle (EC 3.1.1.-, 3.1.1.3), encoded by I2H2A7_TETBL or I2H8W8_TETBL or I2H8D3_TETBL or I2GX52_TETBL.
- diglyceride (1-16:1, 2-18:1) + H2O => H+ + oleate + 1-monoglyceride (16:1) in the lipid particle. DAG lipase (1-16:1, 2-18:1), lipid particle (EC 3.1.1.3), encoded by I2H2A7_TETBL.
- palmitoyl-CoA + diglyceride (1-18:0, 2-16:1) => CoA + triglyceride (1-18:0, 2-16:1, 3-16:0) in the lipid particle. diacylglycerol acyltransferase (1-18:0, 2-16:1, 3-16:0), lipid particle (EC 2.3.1.20, 2.3.1.22), encoded by I2H0U8_TETBL.
- triglyceride (1-18:0, 2-16:1, 3-16:0) + H2O => H+ + palmitate + diglyceride (1-18:0, 2-16:1) in the lipid particle. TAG lipase (1-18:0, 2-16:1, 3-16:0), lipid particle (EC 3.1.1.-, 3.1.1.3), encoded by I2H2A7_TETBL or I2H8W8_TETBL or I2H8D3_TETBL or I2GX52_TETBL.
- palmitoleoyl-CoA(4-) + diglyceride (1-18:0, 2-16:1) => CoA + triglyceride (1-18:0, 2-16:1, 3-16:1) in the lipid particle. diacylglycerol acyltransferase (1-18:0, 2-16:1, 3-16:1), lipid particle (EC 2.3.1.20, 2.3.1.22), encoded by I2H0U8_TETBL.
- triglyceride (1-18:0, 2-16:1, 3-16:1) + H2O => H+ + palmitoleate + diglyceride (1-18:0, 2-16:1) in the lipid particle. TAG lipase (1-18:0, 2-16:1, 3-16:1), lipid particle (EC 3.1.1.-, 3.1.1.3), encoded by I2H2A7_TETBL or I2H8W8_TETBL or I2H8D3_TETBL or I2GX52_TETBL.
- stearoyl-CoA + diglyceride (1-18:0, 2-16:1) => CoA + triglyceride (1-18:0, 2-16:1, 3-18:0) in the lipid particle. diacylglycerol acyltransferase (1-18:0, 2-16:1, 3-18:0), lipid particle (EC 2.3.1.20, 2.3.1.22), encoded by I2H0U8_TETBL.
- triglyceride (1-18:0, 2-16:1, 3-18:0) + H2O => H+ + stearate + diglyceride (1-18:0, 2-16:1) in the lipid particle. TAG lipase (1-18:0, 2-16:1, 3-18:0), lipid particle (EC 3.1.1.-, 3.1.1.3), encoded by I2H2A7_TETBL or I2H8W8_TETBL or I2H8D3_TETBL or I2GX52_TETBL.
- oleoyl-CoA + diglyceride (1-18:0, 2-16:1) => CoA + triglyceride (1-18:0, 2-16:1, 3-18:1) in the lipid particle. diacylglycerol acyltransferase (1-18:0, 2-16:1, 3-18:1), lipid particle (EC 2.3.1.20, 2.3.1.22), encoded by I2H0U8_TETBL.
- triglyceride (1-18:0, 2-16:1, 3-18:1) + H2O => H+ + oleate + diglyceride (1-18:0, 2-16:1) in the lipid particle. TAG lipase (1-18:0, 2-16:1, 3-18:1), lipid particle (EC 3.1.1.-, 3.1.1.3), encoded by I2H2A7_TETBL or I2H8W8_TETBL or I2H8D3_TETBL or I2GX52_TETBL.
- diglyceride (1-18:0, 2-16:1) + H2O => H+ + palmitoleate + 1-monoglyceride (18:0) in the lipid particle. DAG lipase (1-18:0, 2-16:1), lipid particle (EC 3.1.1.3), encoded by I2H2A7_TETBL.
- H2O + 1-monoglyceride (18:0) => H+ + stearate + glycerol in the lipid particle. MAG lipase (1-18:0), lipid particle (EC 3.1.1.23), encoded by I2GZ31_TETBL.
- palmitoyl-CoA + diglyceride (1-18:0, 2-18:1) => CoA + triglyceride (1-18:0, 2-18:1, 3-16:0) in the lipid particle. diacylglycerol acyltransferase (1-18:0, 2-18:1, 3-16:0), lipid particle (EC 2.3.1.20, 2.3.1.22), encoded by I2H0U8_TETBL.
- triglyceride (1-18:0, 2-18:1, 3-16:0) + H2O => H+ + palmitate + diglyceride (1-18:0, 2-18:1) in the lipid particle. TAG lipase (1-18:0, 2-18:1, 3-16:0), lipid particle (EC 3.1.1.-, 3.1.1.3), encoded by I2H2A7_TETBL or I2H8W8_TETBL or I2H8D3_TETBL or I2GX52_TETBL.
- palmitoleoyl-CoA(4-) + diglyceride (1-18:0, 2-18:1) => CoA + triglyceride (1-18:0, 2-18:1, 3-16:1) in the lipid particle. diacylglycerol acyltransferase (1-18:0, 2-18:1, 3-16:1), lipid particle (EC 2.3.1.20, 2.3.1.22), encoded by I2H0U8_TETBL.
- triglyceride (1-18:0, 2-18:1, 3-16:1) + H2O => H+ + palmitoleate + diglyceride (1-18:0, 2-18:1) in the lipid particle. TAG lipase (1-18:0, 2-18:1, 3-16:1), lipid particle (EC 3.1.1.-, 3.1.1.3), encoded by I2H2A7_TETBL or I2H8W8_TETBL or I2H8D3_TETBL or I2GX52_TETBL.
- stearoyl-CoA + diglyceride (1-18:0, 2-18:1) => CoA + triglyceride (1-18:0, 2-18:1, 3-18:0) in the lipid particle. diacylglycerol acyltransferase (1-18:0, 2-18:1, 3-18:0), lipid particle (EC 2.3.1.20, 2.3.1.22), encoded by I2H0U8_TETBL.
- triglyceride (1-18:0, 2-18:1, 3-18:0) + H2O => H+ + stearate + diglyceride (1-18:0, 2-18:1) in the lipid particle. TAG lipase (1-18:0, 2-18:1, 3-18:0), lipid particle (EC 3.1.1.-, 3.1.1.3), encoded by I2H2A7_TETBL or I2H8W8_TETBL or I2H8D3_TETBL or I2GX52_TETBL.
- oleoyl-CoA + diglyceride (1-18:0, 2-18:1) => CoA + triglyceride (1-18:0, 2-18:1, 3-18:1) in the lipid particle. diacylglycerol acyltransferase (1-18:0, 2-18:1, 3-18:1), lipid particle (EC 2.3.1.20, 2.3.1.22), encoded by I2H0U8_TETBL.
- triglyceride (1-18:0, 2-18:1, 3-18:1) + H2O => H+ + oleate + diglyceride (1-18:0, 2-18:1) in the lipid particle. TAG lipase (1-18:0, 2-18:1, 3-18:1), lipid particle (EC 3.1.1.-, 3.1.1.3), encoded by I2H2A7_TETBL or I2H8W8_TETBL or I2H8D3_TETBL or I2GX52_TETBL.
- diglyceride (1-18:0, 2-18:1) + H2O => H+ + oleate + 1-monoglyceride (18:0) in the lipid particle. DAG lipase (1-18:0, 2-18:1), lipid particle (EC 3.1.1.3), encoded by I2H2A7_TETBL.
- palmitoyl-CoA + diglyceride (1-18:1, 2-16:1) => CoA + triglyceride (1-18:1, 2-16:1, 3-16:0) in the lipid particle. diacylglycerol acyltransferase (1-18:1, 2-16:1, 3-16:0), lipid particle (EC 2.3.1.20, 2.3.1.22), encoded by I2H0U8_TETBL.
- triglyceride (1-18:1, 2-16:1, 3-16:0) + H2O => H+ + palmitate + diglyceride (1-18:1, 2-16:1) in the lipid particle. TAG lipase (1-18:1, 2-16:1, 3-16:0), lipid particle (EC 3.1.1.-, 3.1.1.3), encoded by I2H2A7_TETBL or I2H8W8_TETBL or I2H8D3_TETBL or I2GX52_TETBL.
- palmitoleoyl-CoA(4-) + diglyceride (1-18:1, 2-16:1) => CoA + triglyceride (1-18:1, 2-16:1, 3-16:1) in the lipid particle. diacylglycerol acyltransferase (1-18:1, 2-16:1, 3-16:1), lipid particle (EC 2.3.1.20, 2.3.1.22), encoded by I2H0U8_TETBL.
- triglyceride (1-18:1, 2-16:1, 3-16:1) + H2O => H+ + palmitoleate + diglyceride (1-18:1, 2-16:1) in the lipid particle. TAG lipase (1-18:1, 2-16:1, 3-16:1), lipid particle (EC 3.1.1.-, 3.1.1.3), encoded by I2H2A7_TETBL or I2H8W8_TETBL or I2H8D3_TETBL or I2GX52_TETBL.
- stearoyl-CoA + diglyceride (1-18:1, 2-16:1) => CoA + triglyceride (1-18:1, 2-16:1, 3-18:0) in the lipid particle. diacylglycerol acyltransferase (1-18:1, 2-16:1, 3-18:0), lipid particle (EC 2.3.1.20, 2.3.1.22), encoded by I2H0U8_TETBL.
- triglyceride (1-18:1, 2-16:1, 3-18:0) + H2O => H+ + stearate + diglyceride (1-18:1, 2-16:1) in the lipid particle. TAG lipase (1-18:1, 2-16:1, 3-18:0), lipid particle (EC 3.1.1.-, 3.1.1.3), encoded by I2H2A7_TETBL or I2H8W8_TETBL or I2H8D3_TETBL or I2GX52_TETBL.
- oleoyl-CoA + diglyceride (1-18:1, 2-16:1) => CoA + triglyceride (1-18:1, 2-16:1, 3-18:1) in the lipid particle. diacylglycerol acyltransferase (1-18:1, 2-16:1, 3-18:1), lipid particle (EC 2.3.1.20, 2.3.1.22), encoded by I2H0U8_TETBL.
- triglyceride (1-18:1, 2-16:1, 3-18:1) + H2O => H+ + oleate + diglyceride (1-18:1, 2-16:1) in the lipid particle. TAG lipase (1-18:1, 2-16:1, 3-18:1), lipid particle (EC 3.1.1.-, 3.1.1.3), encoded by I2H2A7_TETBL or I2H8W8_TETBL or I2H8D3_TETBL or I2GX52_TETBL.
- diglyceride (1-18:1, 2-16:1) + H2O => H+ + palmitoleate + 1-monoglyceride (18:1) in the lipid particle. DAG lipase (1-18:1, 2-16:1), lipid particle (EC 3.1.1.3), encoded by I2H2A7_TETBL.
- H2O + 1-monoglyceride (18:1) => H+ + oleate + glycerol in the lipid particle. MAG lipase (1-18:1), lipid particle (EC 3.1.1.23), encoded by I2GZ31_TETBL.
- palmitoyl-CoA + diglyceride (1-18:1, 2-18:1) => CoA + triglyceride (1-18:1, 2-18:1, 3-16:0) in the lipid particle. diacylglycerol acyltransferase (1-18:1, 2-18:1, 3-16:0), lipid particle (EC 2.3.1.20, 2.3.1.22), encoded by I2H0U8_TETBL.
- triglyceride (1-18:1, 2-18:1, 3-16:0) + H2O => H+ + palmitate + diglyceride (1-18:1, 2-18:1) in the lipid particle. TAG lipase (1-18:1, 2-18:1, 3-16:0), lipid particle (EC 3.1.1.-, 3.1.1.3), encoded by I2H2A7_TETBL or I2H8W8_TETBL or I2H8D3_TETBL or I2GX52_TETBL.
- palmitoleoyl-CoA(4-) + diglyceride (1-18:1, 2-18:1) => CoA + triglyceride (1-18:1, 2-18:1, 3-16:1) in the lipid particle. diacylglycerol acyltransferase (1-18:1, 2-18:1, 3-16:1), lipid particle (EC 2.3.1.20, 2.3.1.22), encoded by I2H0U8_TETBL.
- triglyceride (1-18:1, 2-18:1, 3-16:1) + H2O => H+ + palmitoleate + diglyceride (1-18:1, 2-18:1) in the lipid particle. TAG lipase (1-18:1, 2-18:1, 3-16:1), lipid particle (EC 3.1.1.-, 3.1.1.3), encoded by I2H2A7_TETBL or I2H8W8_TETBL or I2H8D3_TETBL or I2GX52_TETBL.
- stearoyl-CoA + diglyceride (1-18:1, 2-18:1) => CoA + triglyceride (1-18:1, 2-18:1, 3-18:0) in the lipid particle. diacylglycerol acyltransferase (1-18:1, 2-18:1, 3-18:0), lipid particle (EC 2.3.1.20, 2.3.1.22), encoded by I2H0U8_TETBL.
- triglyceride (1-18:1, 2-18:1, 3-18:0) + H2O => H+ + stearate + diglyceride (1-18:1, 2-18:1) in the lipid particle. TAG lipase (1-18:1, 2-18:1, 3-18:0), lipid particle (EC 3.1.1.-, 3.1.1.3), encoded by I2H2A7_TETBL or I2H8W8_TETBL or I2H8D3_TETBL or I2GX52_TETBL.
- oleoyl-CoA + diglyceride (1-18:1, 2-18:1) => CoA + triglyceride (1-18:1, 2-18:1, 3-18:1) in the lipid particle. diacylglycerol acyltransferase (1-18:1, 2-18:1, 3-18:1), lipid particle (EC 2.3.1.20, 2.3.1.22), encoded by I2H0U8_TETBL.
- triglyceride (1-18:1, 2-18:1, 3-18:1) + H2O => H+ + oleate + diglyceride (1-18:1, 2-18:1) in the lipid particle. TAG lipase (1-18:1, 2-18:1, 3-18:1), lipid particle (EC 3.1.1.-, 3.1.1.3), encoded by I2H2A7_TETBL or I2H8W8_TETBL or I2H8D3_TETBL or I2GX52_TETBL.
- diglyceride (1-18:1, 2-18:1) + H2O => H+ + oleate + 1-monoglyceride (18:1) in the lipid particle. DAG lipase (1-18:1, 2-18:1), lipid particle (EC 3.1.1.3), encoded by I2H2A7_TETBL.